Pathway: Sulfur relay system - Cytobacillus dafuensis
KEGG pathway bda04122
Organism: Cytobacillus dafuensis (Prokaryotes > Bacteria > Bacilli > Cytobacillus)
The steps and any description are KEGG's general ones. This genome's genes are matched to them by orthology.
Only part of this genome's gene assignments is listed here.
Class: Genetic Information Processing > Folding, sorting and degradation

Interactions and regulation (reference wiring, genes placed by orthology)
Key: -> activation, -| inhibition, => induced expression, =| repressed expression, --- binding, -+- dissociation, ..> indirect effect, -/- lost interaction, ... state change.
FSZ17_16605 [iscS]/FSZ17_17675 [iscS] -> FSZ17_14595 [TST]
moaD -> FSZ17_22270 [MOCS2B]
FSZ17_16605 [iscS]/FSZ17_17675 [iscS] -> thiI
thiI --- FSZ17_22260 [thiF]

Genes
mnmA (FSZ17_16600): tRNA-uridine 2-sulfurtransferase [K00566; EC 2.8.1.13]
FSZ17_14595: sulfurtransferase [K01011; EC 2.8.1.1, 2.8.1.2]
FSZ17_22260: thiamine biosynthesis protein MoeB [K03148; EC 2.7.7.73]
thiI (FSZ17_17670): tRNA 4-thiouridine(8) synthase ThiI [K03151; EC 2.8.1.4]
FSZ17_22270: molybdenum cofactor biosynthesis protein MoaE [K03635; EC 2.8.1.12]
moaD (FSZ17_22265): sulfur-carrier protein [K03636]
moaC (FSZ17_03345): cyclic pyranopterin monophosphate synthase [K03637; EC 4.6.1.17]
moaA (FSZ17_08070): GTP 3',8-cyclase [K03639; EC 4.1.99.22]
moaA (FSZ17_20140): GTP 3',8-cyclase [K03639; EC 4.1.99.22]
FSZ17_16605: cysteine desulfurase [K04487; EC 2.8.1.7]
FSZ17_17675: cysteine desulfurase [K04487; EC 2.8.1.7]
